Isomerases: intramolecular oxidoreductases (EC 5.3) in the metabolic network seed_Seed243277_1 of Vibrio cholerae serotype O1 (strain ATCC 39315 / El Tor Inaba N16961)

- Isopentenyl-diphosphate delta3-delta2-isomerase (rxn00830): dimethylallyl diphosphate <=> isopentenyl diphosphate [cytoplasm]. Genes: peg.3513. EC 5.3.3.2
- N-(5-Phospho-beta-D-ribosyl)anthranilate ketol-isomerase (rxn02508): 1-(2-carboxyphenylamino)-1-deoxy-D-ribulose 5-phosphate <=> N-(5-phospho-beta-D-ribosyl)anthranilate [cytoplasm]. Genes: peg.1157. EC 5.3.1.24
- N-(5'-Phospho-D-ribosylformimino)-5-amino-1- (5''-phospho-D-ribosyl)-4-imidazolecarboxamide ketol-isomerase (rxn03175): 1-(5-phospho-beta-D-ribosyl)-5-[(5-phospho-beta-D-ribosylamino)methylideneamino]imidazole-4-carboxamide <=> 5-[(5-phospho-1-deoxy-D-ribulos-1-ylimino)methylamino]-1-(5-phospho-beta-D-ribosyl)imidazole-4-carboxamide [cytoplasm]. Genes: peg.1123. EC 5.3.1.16
- D-glycero-beta-D-manno-heptose-7-phosphate aldose-ketose-isomerase (rxn03917): D-glycero-beta-D-manno-heptose 7-phosphate <=> D-sedoheptulose 7-phosphate [cytoplasm]. Genes: peg.2202 or peg.571. EC 5.3.1.28
- D-ribose-5-phosphate aldose-ketose-isomerase (rxn00777): alpha-D-ribofuranose 5-phosphate <=> D-ribulose 5-phosphate + 2 H(+) [cytoplasm]. Genes: peg.2450. EC 5.3.1.6
- alpha-D-Glucose 6-phosphate ketol-isomerase (rxn01977): beta-D-glucose 6-phosphate <=> D-glucose 6-phosphate [cytoplasm]. Genes: peg.369. EC 5.3.1.9
- beta-D-Glucose 6-phosphate ketol-isomerase (rxn02380): beta-D-glucose 6-phosphate <=> beta-D-fructose 6-phosphate [cytoplasm]. Genes: peg.369. EC 5.3.1.9
- D-glucose-6-phosphate aldose-ketose-isomerase (rxn00558): beta-D-fructose 6-phosphate <=> D-glucose 6-phosphate [cytoplasm]. Genes: peg.369. EC 5.3.1.9
- D-arabinose-5-phosphate aldose-ketose-isomerase (rxn01117): D-arabinose 5-phosphate <=> D-ribulose 5-phosphate [cytoplasm]. Genes: peg.2493. EC 5.3.1.13
- D-glyceraldehyde-3-phosphate aldose-ketose-isomerase (rxn00747): D-glyceraldehyde 3-phosphate <=> dihydroxyacetone phosphate [cytoplasm]. Genes: peg.4291. EC 5.3.1.1
- 5-Carboxymethyl-2-hydroxymuconate delta2,delta4-2-oxo,delta3-isomerase (rxn03040): 5-oxopent-3-ene-1,2,5-tricarboxylic acid <=> (3E,5R)-5-carboxy-2-oxohept-3-enedioate + 3 H(+) [cytoplasm]. Genes: peg.2638. EC 5.3.3.10
- D-mannose-6-phosphate aldose-ketose-isomerase (rxn00559): beta-D-fructose 6-phosphate <=> alpha-D-mannose 6-phosphate [cytoplasm]. Genes: peg.266 or peg.3954. EC 5.3.1.8
